RNA biosynthesis > DNA-dependent RNA polymerase (Pol) complexes > Pol I catalytic components
Oropetium thomaeum, MapMan bin assignment (PLAZA 5.0)

Identifier: 15.1.1
Parent bin: RNA biosynthesis > DNA-dependent RNA polymerase (Pol) complexes
Child terms with annotated genes: RNA biosynthesis > DNA-dependent RNA polymerase (Pol) complexes > Pol I catalytic components > subunit 1 (1); RNA biosynthesis > DNA-dependent RNA polymerase (Pol) complexes > Pol I catalytic components > subunit 2 (1)

RNA biosynthesis > DNA-dependent RNA polymerase (Pol) complexes > Pol I catalytic components > subunit 1 (1):
Ot_Chr5_g03995

RNA biosynthesis > DNA-dependent RNA polymerase (Pol) complexes > Pol I catalytic components > subunit 2 (1):
Ot_Chr7_g16520
